# Lipid metabolism > glycerolipid biosynthesis > phosphatidylglycerol > phosphatidylglycerophosphate phosphatase (PTPMT)

Organism: Triticum aestivum
Source: MapMan bin assignment (PLAZA 5.0)

Genes assigned to this bin (12):
LOC123108261, LOC123117537, LOC123052374, LOC123181677, LOC123128454, LOC123168599, LOC123070663, LOC123079078, LOC123162270, LOC123126030, LOC123151699, LOC123061966

Identifier: 5.2.7.4
Parent bin: Lipid metabolism > glycerolipid biosynthesis > phosphatidylglycerol
